Triacylglycerol biosynthesis in Mycolicibacterium chitae

Class: Glycerolipid metabolism. Proteins placed by automatic annotation (unreviewed entries).

Member: diacylglycerol O-acyltransferase (EC 2.3.1.20). Genes: wax-dgaT_1 (NCTC10485_01540, A0A3S4RFT5), tgs1_2 (NCTC10485_01707, A0A3S4S8L1), tgs2 (NCTC10485_00223, A0A3S4V666), wax-dgaT_3 (NCTC10485_02420, A0A3S5EIE3), tgs1_1 (NCTC10485_00289, A0A448HXJ9), wax-dgaT_2 (NCTC10485_01896, A0A448I5K3), tgs3 (NCTC10485_03477, A0A448I9S0), wax-dgaT_4 (NCTC10485_04437, A0A448ICD3)
  an acyl-CoA + a 1,2-diacyl-sn-glycerol = a triacyl-sn-glycerol + CoA [RHEA:10868]
